A KEGG organism pathway
Organism: Paracoccus albus (Prokaryotes > Bacteria > Alphaproteobacteria > Paracoccus)
Derived from the reference map by orthology, which does not show that the pathway is active here.
Only part of this genome's gene assignments is listed here.

Reaction sequence 1
(1) 3-Phospho-D-glycerate => 3-Phosphonooxypyruvate. 3-Phospho-D-glycerate + NAD+ <=> 3-Phosphonooxypyruvate + NADH + H+ (R01513, EC 1.1.1.95). Catalysed by D-3-phosphoglycerate dehydrogenase / 2-oxoglutarate reductase: serA (PAF20_00715), PAF20_06875, PAF20_10705.
(2) 3-Phosphonooxypyruvate => O-Phospho-L-serine. O-Phospho-L-serine + 2-Oxoglutarate <=> 3-Phosphonooxypyruvate + L-Glutamate (R04173, EC 2.6.1.52). Catalysed by phosphoserine aminotransferase: PAF20_00720.
(3) O-Phospho-L-serine => L-Serine. O-Phospho-L-serine + H2O <=> L-Serine + Orthophosphate (R00582, EC 3.1.3.3). Catalysed by phosphoserine phosphatase: serB (PAF20_15335).

Reaction sequence 2 (genes listed for only part of it)
(1) Glycine => L-Serine. 5,10-Methylenetetrahydrofolate + Glycine + H2O <=> Tetrahydrofolate + L-Serine (R00945, EC 2.1.2.1). Catalysed by glycine hydroxymethyltransferase: PAF20_10420.
(2) L-Serine => Hydroxypyruvate. L-Serine + Glyoxylate <=> Hydroxypyruvate + Glycine (R00588, EC 2.6.1.45). Catalysed by alanine-glyoxylate transaminase / serine-glyoxylate transaminase / serine-pyruvate transaminase: PAF20_08435.
(3) Hydroxypyruvate => D-Glycerate. Reaction R01388.
(4) D-Glycerate => 2-Phospho-D-glycerate. D-Glycerate + ATP <=> 2-Phospho-D-glycerate + ADP (R08572, EC 2.7.1.165). Catalysed by glycerate 2-kinase: PAF20_07445.
(5) 2-Phospho-D-glycerate <=> Phosphoenolpyruvate. 2-Phospho-D-glycerate <=> Phosphoenolpyruvate + H2O (R00658, EC 4.2.1.11). Catalysed by enolase 1/2/3: eno (PAF20_04120).
(6) Phosphoenolpyruvate => Oxaloacetate. Reaction R00345.
(7) Oxaloacetate => (S)-Malate. (S)-Malate + NAD+ <=> Oxaloacetate + NADH + H+ (R00342, EC 1.1.1.37). Catalysed by malate dehydrogenase: mdh (PAF20_03225).
(8) (S)-Malate => L-Malyl-CoA. Reaction R01256.
(9) L-Malyl-CoA => Glyoxylate. Reaction R00473.
(10) Glyoxylate => Glycine. Reaction R00588 (PAF20_08435), as in step 2 of reaction sequence 2.

Further reactions
Acetate <=> Acetyl phosphate. ATP + Acetate <=> ADP + Acetyl phosphate (R00315, EC 2.7.2.1). Catalysed by acetate kinase: PAF20_14275.
Acetate <=> Acetyl-CoA. ATP + Acetate + CoA <=> AMP + Diphosphate + Acetyl-CoA (R00235, EC 6.2.1.1). Catalysed by acetyl-CoA synthetase: PAF20_08135, acs (PAF20_09985).
(2R)-3-Sulfolactate => 3-Sulfopyruvate. (2R)-3-Sulfolactate + NAD+ <=> 3-Sulfopyruvate + NADH + H+ (R07136, EC 1.1.1.37). Catalysed by malate dehydrogenase: mdh.
Glycerone phosphate <=> D-Fructose 1,6-bisphosphate. D-Fructose 1,6-bisphosphate <=> Glycerone phosphate + D-Glyceraldehyde 3-phosphate (R01068, EC 4.1.2.13). Catalysed by fructose-bisphosphate aldolase, class I: PAF20_09705.
D-Fructose 1,6-bisphosphate => D-Fructose 6-phosphate. D-Fructose 1,6-bisphosphate + H2O <=> D-Fructose 6-phosphate + Orthophosphate (R00762, EC 3.1.3.11). Catalysed by fructose-1,6-bisphosphatase II / sedoheptulose-1,7-bisphosphatase: glpX (PAF20_05430).
D-Fructose 6-phosphate => D-Fructose 1,6-bisphosphate. ATP + D-Fructose 6-phosphate <=> ADP + D-Fructose 1,6-bisphosphate (R00756, EC 2.7.1.11). Catalysed by 6-phosphofructokinase 2: PAF20_12115.
L-Serine => 5,10-Methylenetetrahydromethanopterin. L-Serine + 5,6,7,8-Tetrahydromethanopterin <=> 5,10-Methylenetetrahydromethanopterin + Glycine + H2O (R09099, EC 2.1.2.1). Catalysed by glycine hydroxymethyltransferase: PAF20_10420.
2-Phospho-D-glycerate <=> 3-Phospho-D-glycerate (R01518, EC 5.4.2.12). Catalysed by 2,3-bisphosphoglycerate-independent phosphoglycerate mutase: gpmI (PAF20_00360).
S-(Hydroxymethyl)glutathione => S-Formylglutathione. S-(Hydroxymethyl)glutathione + NAD+ <=> S-Formylglutathione + NADH + H+ (R06983, EC 1.1.1.284). Catalysed by S-(hydroxymethyl)glutathione dehydrogenase / alcohol dehydrogenase: PAF20_07565.
S-Formylglutathione => Formate. S-Formylglutathione + H2O <=> Formate + Glutathione (R00527, EC 3.1.2.12). Catalysed by S-formylglutathione hydrolase: fghA (PAF20_07555).

Name of this pathway: Methane metabolism - Paracoccus albus
KEGG pathway pals00680
Class: Metabolism > Energy metabolism

Modules complete in this genome
Serine biosynthesis, glycerate-3P => serine (M00020)
